D-ribose degradation in Leptidea sinapis

Class: Carbohydrate metabolism. Proteins placed by automatic annotation (unreviewed entries).

Sub-pathway: D-ribose 5-phosphate from beta-D-ribopyranose
Step 2 of 2: ribokinase (EC 2.7.1.15). Genes: LSINAPIS_LOCUS6386 (A0A5E4QBV0)
  D-ribose + ATP = D-ribose 5-phosphate + ADP + H(+) [RHEA:13697]
